Malonyl-CoA biosynthesis in Tenderia electrophaga (SeqCode)

Class: Lipid metabolism. Proteins placed by automatic annotation (unreviewed entries).

Sub-pathway: malonyl-CoA from acetyl-CoA
Step 1 of 1: biotin carboxylase (EC 6.3.4.14). Genes: Tel_02615 (A0A0S2TAD1), Tel_09495 (A0A0S2TDY1)
  N(6)-biotinyl-L-lysyl-[protein] + hydrogencarbonate + ATP = N(6)-carboxybiotinyl-L-lysyl-[protein] + ADP + phosphate + H(+) [RHEA:13501]
Step 1 of 1: acetyl-CoA carboxytransferase (EC 2.1.3.15). Genes: accA (Tel_08125, A0A0S2TD95), accD (Tel_13360, A0A0S2TFU0)
  N(6)-carboxybiotinyl-L-lysyl-[protein] + acetyl-CoA = N(6)-biotinyl-L-lysyl-[protein] + malonyl-CoA [RHEA:54728]
